One subsystem of EMBL GEMs Dyadobacter tibetensis Y620 1, a genome-scale metabolic model of Dyadobacter tibetensis Y620 1: 3 reactions and 3 genes.
The model file names no subsystems; reactions are grouped by the subsystem or pathway that their identifiers have in BiGG, VMH, KEGG or MetaCyc, so a group may be only a fragment of its pathway.

1. ACP1 FMN, EC 3.1.3.2
   FMN + H2O → Phosphate + Riboflavin  (cytosol)
   Genes: WP_025761664.1

2. GTP cyclohydrolase II
   GTP + 3 H2O → Formate + 2 H+ + Diphosphate + 2 5 Diamino 6 hydroxy 4 5 phosphoribosylamino pyrimidine  (cytosol)
   Genes: WP_025764174.1

3. Diaminohydroxyphosphoribosylaminopyrimidine deaminase
   H+ + H2O + 2 5 Diamino 6 hydroxy 4 5 phosphoribosylamino pyrimidine → 5-Amino-6-(5'-phosphoribosylamino)uracil + Ammonium  (cytosol)
   Genes: WP_025764278.1

Subsystem: Riboflavin metabolism